One subsystem of Gut microbiome atlas model msp_0915c, a genome-scale metabolic model of unclassified Candidatus Gastranaerophilales (metagenomic species pangenome msp_0915c): 5 reactions.
The model file names no subsystems; reactions are grouped by the subsystem or pathway that their identifiers have in BiGG, VMH, KEGG or MetaCyc, so a group may be only a fragment of its pathway.

1. Biotin:CoA ligase (AMP-forming), EC 6.2.1.11, 6.3.4.9, 6.3.4.10, 6.3.4.11, 6.3.4.15
   PPi + Biotinyl-5-AMP -> ATP + H+ + BIOT  (cytosol)

2. 7,8-Diaminononanoate:carbon-dioxide cyclo-ligase, EC 6.3.3.3
   ATP + CO2 + 7-8-Diaminononanoate -> ADP + Phosphate + 3 H+ + Dethiobiotin  (cytosol)

3. 6-Carboxyhexanoyl-CoA:L-alanine C-carboxyhexanoyltransferase, EC 2.3.1.47
   L-Alanine + H+ + Pimeloyl-CoA -> CoA + CO2 + 8-Amino-7-oxononanoate  (cytosol)

4. S-Adenosyl-L-methionine:8-amino-7-oxononanoate aminotransferase, EC 2.6.1.62
   7-8-Diaminononanoate + S-Adenosyl-4-methylthio-2-oxobutanoate -> S-Adenosyl-L-methionine + 8-Amino-7-oxononanoate  (cytosol)

5. Biotinyl-5'-AMP:apo-[carboxylase] ligase (AMP-forming), EC 6.3.4.9, 6.3.4.10, 6.3.4.11, 6.3.4.15
   Biotinyl-5-AMP + Apo-[carboxylase] -> AMP + Holo-[carboxylase]  (cytosol)

Subsystem: Biotin metabolism